# Protein homeostasis > ubiquitin-proteasome system > ubiquitin-fold protein conjugation > ubiquitin conjugation (ubiquitylation) > polyubiquitination

Organism: Musa acuminata
Source: MapMan bin assignment (PLAZA 5.0)

Protein homeostasis > ubiquitin-proteasome system > ubiquitin-fold protein conjugation > ubiquitin conjugation (ubiquitylation) > polyubiquitination > Ubc13-Uev1 conjugating E2 complex (11):
Ma09_g30310, Ma05_g08070, Ma05_g08030, Ma10_g25950, Ma06_g36170, Ma09_g29610, Ma07_g06630, Ma03_g11010, Ma03_g16810, Ma01_g13140, Ma11_g22310

Protein homeostasis > ubiquitin-proteasome system > ubiquitin-fold protein conjugation > ubiquitin conjugation (ubiquitylation) > polyubiquitination > ligating E3 protein (RGLG) (11):
Ma00_g04660, Ma02_g07420, Ma04_g09290, Ma05_g28310, Ma06_g08330, Ma07_g03530, Ma07_g21670, Ma08_g01210, Ma09_g12440, Ma09_g30040, Ma10_g10990

Identifier: 19.2.2.1.5
Parent bin: Protein homeostasis > ubiquitin-proteasome system > ubiquitin-fold protein conjugation > ubiquitin conjugation (ubiquitylation)
Child terms with annotated genes: Protein homeostasis > ubiquitin-proteasome system > ubiquitin-fold protein conjugation > ubiquitin conjugation (ubiquitylation) > polyubiquitination > Ubc13-Uev1 conjugating E2 complex (11); Protein homeostasis > ubiquitin-proteasome system > ubiquitin-fold protein conjugation > ubiquitin conjugation (ubiquitylation) > polyubiquitination > ligating E3 protein (RGLG) (11)
